IMP biosynthesis via de novo pathway in Paraglaciecola hydrolytica

Class: Purine metabolism. Proteins placed by automatic annotation (unreviewed entries).

Sub-pathway: IMP from 5-formamido-1-(5-phospho-D-ribosyl)imidazole-4-carboxamide
Step 1 of 1: IMP cyclohydrolase (EC 3.5.4.10); phosphoribosylaminoimidazolecarboxamide formyltransferase (EC 2.1.2.3). Genes: purH (AX660_17920, A0A135ZZ61)
  IMP + H2O = 5-formamido-1-(5-phospho-D-ribosyl)imidazole-4-carboxamide [RHEA:18445]
  (6R)-10-formyltetrahydrofolate + 5-amino-1-(5-phospho-beta-D-ribosyl)imidazole-4-carboxamide = 5-formamido-1-(5-phospho-D-ribosyl)imidazole-4-carboxamide + (6S)-5,6,7,8-tetrahydrofolate [RHEA:22192]

Sub-pathway: N(1)-(5-phospho-D-ribosyl)glycinamide from 5-phospho-alpha-D-ribose 1-diphosphate
Step 1 of 2: amidophosphoribosyltransferase (EC 2.4.2.14). Genes: purF (AX660_04100, A0A136A5X5)
  5-phospho-beta-D-ribosylamine + L-glutamate + diphosphate = 5-phospho-alpha-D-ribose 1-diphosphate + L-glutamine + H2O [RHEA:14905]
Step 2 of 2: phosphoribosylamine--glycine ligase (EC 6.3.4.13). Genes: purD (AX660_17930, A0A135ZZ45)
  5-phospho-beta-D-ribosylamine + glycine + ATP = N(1)-(5-phospho-beta-D-ribosyl)glycinamide + ADP + phosphate + H(+) [RHEA:17453]

Sub-pathway: N(2)-formyl-N(1)-(5-phospho-D-ribosyl)glycinamide from N(1)-(5-phospho-D-ribosyl)glycinamide (10-formyl THF route)
Step 1 of 1: phosphoribosylglycinamide formyltransferase 1 (EC 2.1.2.2). Genes: purN (AX660_12050, A0A136A111)
  N(1)-(5-phospho-beta-D-ribosyl)glycinamide + (6R)-10-formyltetrahydrofolate = N(2)-formyl-N(1)-(5-phospho-beta-D-ribosyl)glycinamide + (6S)-5,6,7,8-tetrahydrofolate + H(+) [RHEA:15053]

Sub-pathway: 5-amino-1-(5-phospho-D-ribosyl)imidazole from N(2)-formyl-N(1)-(5-phospho-D-ribosyl)glycinamide
Step 1 of 2: phosphoribosylformylglycinamidine synthase (EC 6.3.5.3). Genes: purL (AX660_20230, A0A148KNL6)
  N(2)-formyl-N(1)-(5-phospho-beta-D-ribosyl)glycinamide + L-glutamine + ATP + H2O = 2-formamido-N(1)-(5-O-phospho-beta-D-ribosyl)acetamidine + L-glutamate + ADP + phosphate + H(+) [RHEA:17129]
Step 2 of 2: phosphoribosylformylglycinamidine cyclo-ligase (EC 6.3.3.1). Genes: purM (AX660_12055, A0A136A105)
  2-formamido-N(1)-(5-O-phospho-beta-D-ribosyl)acetamidine + ATP = 5-amino-1-(5-phospho-beta-D-ribosyl)imidazole + ADP + phosphate + H(+) [RHEA:23032]

Sub-pathway: 5-amino-1-(5-phospho-D-ribosyl)imidazole-4-carboxylate from 5-amino-1-(5-phospho-D-ribosyl)imidazole (N5-CAIR route)
Step 1 of 2: 5-(carboxyamino)imidazole ribonucleotide synthase (EC 6.3.4.18). Genes: purK (AX660_07620, A0A136A3U1)
  5-amino-1-(5-phospho-beta-D-ribosyl)imidazole + hydrogencarbonate + ATP = 5-carboxyamino-1-(5-phospho-D-ribosyl)imidazole + ADP + phosphate + 2 H(+) [RHEA:19317]
Step 2 of 2: 5-(carboxyamino)imidazole ribonucleotide mutase (EC 5.4.99.18). Genes: purE (AX660_07625, A0A136A3S2)
  5-carboxyamino-1-(5-phospho-D-ribosyl)imidazole + H(+) = 5-amino-1-(5-phospho-D-ribosyl)imidazole-4-carboxylate [RHEA:13193]

Sub-pathway: 5-amino-1-(5-phospho-D-ribosyl)imidazole-4-carboxamide from 5-amino-1-(5-phospho-D-ribosyl)imidazole-4-carboxylate
Step 1 of 2: phosphoribosylaminoimidazolesuccinocarboxamide synthase (EC 6.3.2.6). Genes: purC (AX660_12125, A0A136A166)
  5-amino-1-(5-phospho-D-ribosyl)imidazole-4-carboxylate + L-aspartate + ATP = (2S)-2-[5-amino-1-(5-phospho-beta-D-ribosyl)imidazole-4-carboxamido]succinate + ADP + phosphate + 2 H(+) [RHEA:22628]
Step 2 of 2: adenylosuccinate lyase (EC 4.3.2.2). Genes: AX660_07800 (A0A136A3W7)
  (2S)-2-[5-amino-1-(5-phospho-beta-D-ribosyl)imidazole-4-carboxamido]succinate = 5-amino-1-(5-phospho-beta-D-ribosyl)imidazole-4-carboxamide + fumarate [RHEA:23920]
  N(6)-(1,2-dicarboxyethyl)-AMP = fumarate + AMP [RHEA:16853]

Sub-pathway: formate from 10-formyl-5,6,7,8-tetrahydrofolate
Step 1 of 1: formyltetrahydrofolate deformylase (EC 3.5.1.10). Genes: purU (AX660_14255, A0A136A2D3)
  (6R)-10-formyltetrahydrofolate + H2O = (6S)-5,6,7,8-tetrahydrofolate + formate + H(+) [RHEA:19833]
